Pathway: Arginine and proline metabolism - Planktothrix rubescens
KEGG pathway prun00330
Organism: Planktothrix rubescens (Prokaryotes > Bacteria > Cyanobacteriota > Planktothrix)
Derived from the reference map by orthology, which does not show that the pathway is active here.
Class: Metabolism > Amino acid metabolism

[Polyamine biosynthesis, arginine => agmatine => putrescine => spermidine (module M00133, complete in this genome)]
1) L-Arginine => Agmatine. L-Arginine <=> Agmatine + CO2 (R00566, EC 4.1.1.19). Catalysed by arginine decarboxylase: speA1 (PCC7821_03529).
2) Agmatine => Putrescine. Agmatine + H2O <=> Putrescine + Urea (R01157, EC 3.5.3.11). Catalysed by agmatinase: speB2 (PCC7821_00851).
3) New starting compound: S-Adenosyl-L-methionine => S-Adenosylmethioninamine. S-Adenosyl-L-methionine + H+ <=> S-Adenosylmethioninamine + CO2 (R00178, EC 4.1.1.50). Catalysed by S-adenosylmethionine decarboxylase: speH (PCC7821_00294).
4) S-Adenosylmethioninamine + Putrescine => Spermidine. S-Adenosylmethioninamine + Putrescine <=> 5'-Methylthioadenosine + Spermidine (R01920, EC 2.5.1.16). Catalysed by spermidine synthase: speE (PCC7821_04504).

[Proline biosynthesis, glutamate => proline (module M00015, complete in this genome)]
1) L-Glutamate => L-Glutamyl 5-phosphate. ATP + L-Glutamate <=> ADP + L-Glutamyl 5-phosphate (R00239, EC 2.7.2.11). Catalysed by glutamate 5-kinase: proB (PCC7821_03354).
2) L-Glutamyl 5-phosphate => L-Glutamate 5-semialdehyde. L-Glutamate 5-semialdehyde + Orthophosphate + NADP+ <=> L-Glutamyl 5-phosphate + NADPH + H+ (R03313, EC 1.2.1.41). Catalysed by glutamate-5-semialdehyde dehydrogenase: proA2 (PCC7821_00425), proA (PCC7821_01474).
3) L-Glutamate 5-semialdehyde <=> (S)-1-Pyrroline-5-carboxylate. L-Glutamate 5-semialdehyde <=> (S)-1-Pyrroline-5-carboxylate + H2O (R03314). Non-enzymatic.
4) (S)-1-Pyrroline-5-carboxylate <=> L-Proline. L-Proline + NADP+ <=> (S)-1-Pyrroline-5-carboxylate + NADPH + H+ (R01251, EC 1.5.1.2). Catalysed by pyrroline-5-carboxylate reductase: proC (PCC7821_00737).

[Proline degradation, proline => glutamate (module M00970, complete in this genome)]
1) L-Proline => (S)-1-Pyrroline-5-carboxylate. L-Proline + Quinone <=> (S)-1-Pyrroline-5-carboxylate + Hydroquinone (R01253, EC 1.5.5.2). Catalysed by RHH-type transcriptional regulator, proline utilization regulon repressor / proline dehydrogenase / delta 1-pyrroline-5-carboxylate dehydrogenase: rocA (PCC7821_01113).
2) (S)-1-Pyrroline-5-carboxylate <=> L-Glutamate 5-semialdehyde. L-Glutamate 5-semialdehyde <=> (S)-1-Pyrroline-5-carboxylate + H2O (R03314). Non-enzymatic.
3) L-Glutamate 5-semialdehyde => L-Glutamate. L-Glutamate 5-semialdehyde + NADP+ + H2O <=> L-Glutamate + NADPH + H+ (R13148, EC 1.2.1.88). Catalysed by RHH-type transcriptional regulator, proline utilization regulon repressor / proline dehydrogenase / delta 1-pyrroline-5-carboxylate dehydrogenase: rocA.

[Further reactions]
- N4-Acetylaminobutanal => 4-Acetamidobutanoate. N4-Acetylaminobutanal + NAD+ + H2O <=> 4-Acetamidobutanoate + NADH + H+ (R05050, EC 1.2.1.3). Catalysed by aldehyde dehydrogenase (NAD+): ywdH (PCC7821_00215).
- (S)-1-Pyrroline-5-carboxylate <=> L-Proline. L-Proline + NAD+ <=> (S)-1-Pyrroline-5-carboxylate + NADH + H+ (R01248, EC 1.5.1.2). Catalysed by pyrroline-5-carboxylate reductase: proC.
- L-Arginine => L-Ornithine. L-Arginine + 2 H2O <=> L-Ornithine + CO2 + 2 Ammonia (R13308, EC 3.5.3.27). Catalysed by arginine dihydrolase / ornithine cyclodeaminase: PCC7821_02038.
- 4-Guanidinobutanamide => 4-Guanidinobutanoate. 4-Guanidinobutanamide + H2O <=> 4-Guanidinobutanoate + Ammonia (R03180, EC 3.5.1.4). Catalysed by amidase: PCC7821_03811.
- 4-Aminobutyraldehyde => 4-Aminobutanoate. 4-Aminobutyraldehyde + NADP+ + H2O <=> 4-Aminobutanoate + NADPH + H+ (R01986, EC 1.2.1.3). Catalysed by aldehyde dehydrogenase (NAD+): ywdH.
- 4-Aminobutyraldehyde => 4-Aminobutanoate. 4-Aminobutyraldehyde + NAD+ + H2O <=> 4-Aminobutanoate + NADH + H+ (R02549, EC 1.2.1.3). Catalysed by aldehyde dehydrogenase (NAD+): ywdH.
- Carboxyspermidine => Spermidine. Carboxyspermidine <=> Spermidine + CO2 (R09081, EC 4.1.1.96). Catalysed by carboxynorspermidine decarboxylase: yeaW (PCC7821_03671).
- N1-(3-Aminopropyl)agmatine => Urea + Spermidine. N1-(3-Aminopropyl)agmatine + H2O <=> Spermidine + Urea (R10347, EC 3.5.3.24). Catalysed by N1-aminopropylagmatine ureohydrolase: speB1 (PCC7821_02885).
- Creatinine <=> Creatine. Creatinine + H2O <=> Creatine (R01884, EC 3.5.2.10). Catalysed by creatinine amidohydrolase: crnA (PCC7821_01841), mftE (PCC7821_04596).
- Creatinine => N-Methylhydantoin. Creatinine + H2O <=> N-Methylhydantoin + Ammonia (R02922, EC 3.5.4.21). Catalysed by cytosine/creatinine deaminase: codAch2 (PCC7821_04600).
- L-Glutamate 5-semialdehyde => L-Glutamate. L-Glutamate 5-semialdehyde + NAD+ + H2O <=> L-Glutamate + NADH + H+ (R00245, EC 1.2.1.88). Catalysed by RHH-type transcriptional regulator, proline utilization regulon repressor / proline dehydrogenase / delta 1-pyrroline-5-carboxylate dehydrogenase: rocA.
- (S)-1-Pyrroline-5-carboxylate => L-Glutamate. (S)-1-Pyrroline-5-carboxylate + NAD+ + 2 H2O <=> L-Glutamate + NADH + H+ (R00707, EC 1.2.1.88). Catalysed by RHH-type transcriptional regulator, proline utilization regulon repressor / proline dehydrogenase / delta 1-pyrroline-5-carboxylate dehydrogenase: rocA.
- L-1-Pyrroline-3-hydroxy-5-carboxylate => Hydroxyproline. Hydroxyproline + NAD+ <=> L-1-Pyrroline-3-hydroxy-5-carboxylate + NADH + H+ (R03291, EC 1.5.1.2). Catalysed by pyrroline-5-carboxylate reductase: proC.
- L-1-Pyrroline-3-hydroxy-5-carboxylate => Hydroxyproline. Hydroxyproline + NADP+ <=> L-1-Pyrroline-3-hydroxy-5-carboxylate + NADPH + H+ (R03293, EC 1.5.1.2). Catalysed by pyrroline-5-carboxylate reductase: proC.
- L-4-Hydroxyglutamate semialdehyde => L-erythro-4-Hydroxyglutamate. L-erythro-4-Hydroxyglutamate + NADH + H+ <=> L-4-Hydroxyglutamate semialdehyde + NAD+ + H2O (R05051, EC 1.2.1.88). Catalysed by RHH-type transcriptional regulator, proline utilization regulon repressor / proline dehydrogenase / delta 1-pyrroline-5-carboxylate dehydrogenase: rocA.
- L-erythro-4-Hydroxyglutamate => (4R)-4-Hydroxy-2-oxoglutarate. L-erythro-4-Hydroxyglutamate + 2-Oxoglutarate <=> (4R)-4-Hydroxy-2-oxoglutarate + L-Glutamate (R05052, EC 2.6.1.1). Catalysed by aspartate aminotransferase: aspC (PCC7821_00671).
- L-1-Pyrroline-3-hydroxy-5-carboxylate => L-erythro-4-Hydroxyglutamate. L-1-Pyrroline-3-hydroxy-5-carboxylate + NAD+ + 2 H2O <=> L-erythro-4-Hydroxyglutamate + NADH + H+ (R04444, EC 1.2.1.88). Catalysed by RHH-type transcriptional regulator, proline utilization regulon repressor / proline dehydrogenase / delta 1-pyrroline-5-carboxylate dehydrogenase: rocA.
- L-1-Pyrroline-3-hydroxy-5-carboxylate => L-erythro-4-Hydroxyglutamate. L-1-Pyrroline-3-hydroxy-5-carboxylate + NADP+ + 2 H2O <=> L-erythro-4-Hydroxyglutamate + NADPH + H+ (R04445, EC 1.2.1.88). Catalysed by RHH-type transcriptional regulator, proline utilization regulon repressor / proline dehydrogenase / delta 1-pyrroline-5-carboxylate dehydrogenase: rocA.
- L-Ornithine <=> L-Proline. L-Ornithine <=> L-Proline + Ammonia (R00671, EC 4.3.1.12). Catalysed by arginine dihydrolase / ornithine cyclodeaminase: PCC7821_02038.
- Carboxynorspermidine => Norspermidine. Carboxynorspermidine <=> Norspermidine + CO2 (R09082, EC 4.1.1.96). Catalysed by carboxynorspermidine decarboxylase: yeaW.

[Modules complete in this genome]
- Polyamine biosynthesis, arginine => agmatine => putrescine => spermidine (M00133)
- Proline biosynthesis, glutamate => proline (M00015)
- Proline degradation, proline => glutamate (M00970)
